MapMan bin: Carbohydrate metabolism > sucrose metabolism > biosynthesis > cytosolic phosphoglucose isomerase
Species: Glycine max
Database: MapMan bin assignment (MapMan store resource 533)
Identifier: 3.1.2.4
Parent bin: Carbohydrate metabolism > sucrose metabolism > biosynthesis

Genes assigned to this bin (3):
- glyma.06g032500
- LOC100798134 (glucose-6-phosphate isomerase, cytosolic)
- LOC100807719 (glucose-6-phosphate isomerase, cytosolic-like)
